MapMan bin: RNA biosynthesis > RNA polymerase II-dependent transcription > transcription co-activation > MEDIATOR complex > middle module > component MED21
Species: Chlamydomonas reinhardtii
Database: MapMan bin assignment (PLAZA 5.0)
Identifier: 15.3.4.4.2.5
Parent bin: RNA biosynthesis > RNA polymerase II-dependent transcription > transcription co-activation > MEDIATOR complex > middle module

Genes assigned to this bin (1):
- CHLRE_06g278600v5 (uncharacterized protein)
